Paraburkholderia_fungorum_MAG_04_testmultiplegenomes (TheMEMOLab/SalmonMicrobialGenomeAtlas_SMGA): Histidine metabolism
Organism: Paraburkholderia fungorum
18 reactions and 45 genes.

- ATP + 5-Phospho-alpha-D-ribose 1-diphosphate => Diphosphate + 1-(5-Phosphoribosyl)-ATP in the cytosol. ATP phosphoribosyltransferase (EC 2.4.2.17), encoded by Paraburkholderia_fungorum_MAG_04__testmultiplegenomes.RAST.CDS.2094 or Paraburkholderia_fungorum_MAG_04__testmultiplegenomes.RAST.CDS.4293.
- H2O + 1-(5-Phosphoribosyl)-ATP => H+ + Diphosphate + 1-(5-Phosphoribosyl)-AMP in the cytosol. phosphoribosyl-ATP pyrophosphatase (EC 3.6.1.31), encoded by Paraburkholderia_fungorum_MAG_04__testmultiplegenomes.RAST.CDS.4302.
- H2O + 1-(5-Phosphoribosyl)-AMP => 1-(5-Phosphoribosyl)-5-[(5-phosphoribosylamino)methylideneamino]imidazole-4-carboxamide in the cytosol. phosphoribosyl-AMP cyclohydrolase (EC 3.5.4.19), encoded by Paraburkholderia_fungorum_MAG_04__testmultiplegenomes.RAST.CDS.4301.
- 1-(5-Phosphoribosyl)-5-[(5-phosphoribosylamino)methylideneamino]imidazole-4-carboxamide <=> 5-[(5-phospho-1-deoxyribulos-1-ylamino)methylideneamino]-1-(5-phosphoribosyl)imidazole-4-carboxamide in the cytosol. 1-(5-phosphoribosyl)-5-[(5-phosphoribosylamino)methylideneamino)imidazole-4-carboxamide isomerase (EC 5.3.1.16), encoded by Paraburkholderia_fungorum_MAG_04__testmultiplegenomes.RAST.CDS.4299.
- L-glutamine + 5-[(5-phospho-1-deoxyribulos-1-ylamino)methylideneamino]-1-(5-phosphoribosyl)imidazole-4-carboxamide => 5-Amino-1-(5-Phospho-D-ribosyl)imidazole-4-carboxamide + D-erythro-1-(Imidazol-4-yl)glycerol 3-phosphate + L-glutamate + H+ in the cytosol. Imidazole-glycerol-3-phosphate synthase (EC 2.4.2.-, 4.1.3.-, 4.3.2.), encoded by Paraburkholderia_fungorum_MAG_04__testmultiplegenomes.RAST.CDS.4298 or Paraburkholderia_fungorum_MAG_04__testmultiplegenomes.RAST.CDS.4300.
- D-erythro-1-(Imidazol-4-yl)glycerol 3-phosphate => H2O + 3-(Imidazol-4-yl)-2-oxopropyl phosphate in the cytosol. imidazoleglycerol-phosphate dehydratase (EC 4.2.1.19), encoded by Paraburkholderia_fungorum_MAG_04__testmultiplegenomes.RAST.CDS.4296.
- 2-Oxoglutarate + L-Histidinol phosphate <=> L-glutamate + 3-(Imidazol-4-yl)-2-oxopropyl phosphate in the cytosol. Histidinol-phosphate aminotransferase (EC 2.6.1.9), encoded by Paraburkholderia_fungorum_MAG_04__testmultiplegenomes.RAST.CDS.4910 and (Paraburkholderia_fungorum_MAG_04__testmultiplegenomes.RAST.CDS.6318 or Paraburkholderia_fungorum_MAG_04__testmultiplegenomes.RAST.CDS.4295).
- H2O + N-Formyl-L-glutamate <=> Formate + L-glutamate in the cytosol. Nforglu[c] amidohydrolase (EC 3.5.1.68), encoded by Paraburkholderia_fungorum_MAG_04__testmultiplegenomes.RAST.CDS.648.
- H2O + L-Histidinol phosphate => L-Histidinol + phosphate in the cytosol. histidinol-phosphatase (EC 3.1.3.15), encoded by Paraburkholderia_fungorum_MAG_04__testmultiplegenomes.RAST.CDS.1115.
- L-Histidinol + NAD+ <=> H+ + L-Histidinal + NADH in the cytosol. L-histidinol:NAD+ oxidoreductase, encoded by Paraburkholderia_fungorum_MAG_04__testmultiplegenomes.RAST.CDS.4294.
- H2O + L-Histidinal + NAD+ => 2 H+ + L-histidine + NADH in the cytosol. L-histidinal:NAD+ oxidoreductase, encoded by Paraburkholderia_fungorum_MAG_04__testmultiplegenomes.RAST.CDS.4294.
- L-histidine => Ammonium + Urocanate in the cytosol. Histidase, encoded by Paraburkholderia_fungorum_MAG_04__testmultiplegenomes.RAST.CDS.7117 or Paraburkholderia_fungorum_MAG_04__testmultiplegenomes.RAST.CDS.654.
- H2O + Urocanate => 4-Imidazolone-5-propanoate in the cytosol. Urocanase (EC 4.2.1.49), encoded by Paraburkholderia_fungorum_MAG_04__testmultiplegenomes.RAST.CDS.652.
- 4-Imidazolone-5-propanoate + H2O => N-Formimidoyl-L-glutamate + H+ in the cytosol. Imidazolonepropionase (EC 3.5.2, 3.5.2.7), encoded by Paraburkholderia_fungorum_MAG_04__testmultiplegenomes.RAST.CDS.650.
- N-Formimidoyl-L-glutamate + H2O + H+ => Formamide + L-glutamate in the cytosol. formimidoylglutamase (EC 3.5.3.8), encoded by Paraburkholderia_fungorum_MAG_04__testmultiplegenomes.RAST.CDS.3044.
- N-Formimidoyl-L-glutamate + H2O + H+ <=> N-Formyl-L-glutamate + Ammonium in the cytosol. N-Formimino-L-glutamate iminohydrolase, encoded by Paraburkholderia_fungorum_MAG_04__testmultiplegenomes.RAST.CDS.649.
- H2O + imidazole-4-acetaldehyde + NAD+ => 2 H+ + imidazol-4-ylacetate + NADH in the cytosol. Imidazole Acetaldeyde Dehydrogenase (EC 1.2.1.3), encoded by Paraburkholderia_fungorum_MAG_04__testmultiplegenomes.RAST.CDS.3885 or Paraburkholderia_fungorum_MAG_04__testmultiplegenomes.RAST.CDS.6695 or Paraburkholderia_fungorum_MAG_04__testmultiplegenomes.RAST.CDS.4759 or Paraburkholderia_fungorum_MAG_04__testmultiplegenomes.RAST.CDS.8595 or Paraburkholderia_fungorum_MAG_04__testmultiplegenomes.RAST.CDS.6901 or Paraburkholderia_fungorum_MAG_04__testmultiplegenomes.RAST.CDS.4758 or Paraburkholderia_fungorum_MAG_04__testmultiplegenomes.RAST.CDS.6962 or Paraburkholderia_fungorum_MAG_04__testmultiplegenomes.RAST.CDS.8230 or Paraburkholderia_fungorum_MAG_04__testmultiplegenomes.RAST.CDS.8610 or Paraburkholderia_fungorum_MAG_04__testmultiplegenomes.RAST.CDS.5557 or Paraburkholderia_fungorum_MAG_04__testmultiplegenomes.RAST.CDS.8922 or Paraburkholderia_fungorum_MAG_04__testmultiplegenomes.RAST.CDS.2532 or Paraburkholderia_fungorum_MAG_04__testmultiplegenomes.RAST.CDS.2964 or Paraburkholderia_fungorum_MAG_04__testmultiplegenomes.RAST.CDS.5446 or Paraburkholderia_fungorum_MAG_04__testmultiplegenomes.RAST.CDS.1396 or Paraburkholderia_fungorum_MAG_04__testmultiplegenomes.RAST.CDS.6506 or Paraburkholderia_fungorum_MAG_04__testmultiplegenomes.RAST.CDS.2674 or Paraburkholderia_fungorum_MAG_04__testmultiplegenomes.RAST.CDS.6636 or Paraburkholderia_fungorum_MAG_04__testmultiplegenomes.RAST.CDS.8341 or Paraburkholderia_fungorum_MAG_04__testmultiplegenomes.RAST.CDS.9377.
- H2O + Indole-3-acetamide => indole-3-acetate + Ammonium in the cytosol. iad[c] amidohydrolase, encoded by (Paraburkholderia_fungorum_MAG_04__testmultiplegenomes.RAST.CDS.658 or Paraburkholderia_fungorum_MAG_04__testmultiplegenomes.RAST.CDS.6930) or Paraburkholderia_fungorum_MAG_04__testmultiplegenomes.RAST.CDS.3319 or (Paraburkholderia_fungorum_MAG_04__testmultiplegenomes.RAST.CDS.1460 or Paraburkholderia_fungorum_MAG_04__testmultiplegenomes.RAST.CDS.2391).